Organism: Enorma shizhengliae. Proteins placed by automatic annotation (unreviewed entries).

Sub-pathway: IMP from hypoxanthine
Step 1 of 1: hypoxanthine phosphoribosyltransferase (EC 2.4.2.8). Genes: hpt (GJE22_00140, A0A7K0G5E5)
  IMP + diphosphate = hypoxanthine + 5-phospho-alpha-D-ribose 1-diphosphate [RHEA:17973]
  GMP + diphosphate = guanine + 5-phospho-alpha-D-ribose 1-diphosphate [RHEA:25424]

Pathway: IMP biosynthesis via salvage pathway (purine metabolism) in Enorma shizhengliae.
